Organism: Ensifer oleiphilus. Proteins placed by automatic annotation (unreviewed entries).

Sub-pathway: 2-amino-4-hydroxy-6-hydroxymethyl-7,8-dihydropteridine diphosphate from 7,8-dihydroneopterin triphosphate
Step 3 of 4: dihydroneopterin aldolase (EC 4.1.2.25). Genes: folB (HT585_07400, A0A7Y6UM15)
  7,8-dihydroneopterin = 6-hydroxymethyl-7,8-dihydropterin + glycolaldehyde [RHEA:10540]

Sub-pathway: 7,8-dihydrofolate from 2-amino-4-hydroxy-6-hydroxymethyl-7,8-dihydropteridine diphosphate and 4-aminobenzoate
Step 1 of 2: dihydropteroate synthase (EC 2.5.1.15). Genes: folP (HT585_07405, A0A7Y6UMK6)
  (7,8-dihydropterin-6-yl)methyl diphosphate + 4-aminobenzoate = 7,8-dihydropteroate + diphosphate [RHEA:19949]
Step 2 of 2: tetrahydrofolate synthase (EC 6.3.2.17). Genes: HT585_30785 (A0A7Y6QCR4)
  (6S)-5,6,7,8-tetrahydrofolyl-(gamma-L-Glu)(n) + L-glutamate + ATP = (6S)-5,6,7,8-tetrahydrofolyl-(gamma-L-Glu)(n+1) + ADP + phosphate + H(+) [RHEA:10580]

Sub-pathway: 5,6,7,8-tetrahydrofolate from 7,8-dihydrofolate
Step 1 of 1: dihydrofolate reductase (EC 1.5.1.3). Genes: HT585_09910 (A0A7Y6Q517)
  (6S)-5,6,7,8-tetrahydrofolate + NADP(+) = 7,8-dihydrofolate + NADPH + H(+) [RHEA:15009]

Not placed at a step:
Other members. Genes: folK (HT585_07395, A0A7Y6ULS2)

Pathway: tetrahydrofolate biosynthesis (cofactor biosynthesis) in Ensifer oleiphilus.
